Vesicle trafficking > multi-pathway trafficking regulation > target membrane fusion > SNARE membrane fusion complexes > Qa-type SNARE components > SYP2-group component
Marchantia polymorpha, MapMan bin assignment (MapMan store resource 538)

Identifier: 22.5.3.1.1.2
Parent bin: Vesicle trafficking > multi-pathway trafficking regulation > target membrane fusion > SNARE membrane fusion complexes > Qa-type SNARE components

Genes assigned to this bin (1):
- mapoly0187s0013
